A KEGG organism pathway
Organism: Vibrio breoganii (Prokaryotes > Bacteria > other Gammaproteobacteria > Vibrio)
Derived from the reference map by orthology, which does not show that the pathway is active here.

Reaction sequence 1
1) 5-Phospho-alpha-D-ribose 1-diphosphate + L-Glutamine => 5-Phosphoribosylamine. 5-Phosphoribosylamine + Diphosphate + L-Glutamate <=> L-Glutamine + 5-Phospho-alpha-D-ribose 1-diphosphate + H2O (R01072, EC 2.4.2.14). Catalysed by amidophosphoribosyltransferase: A6E01_08460.
2) 5-Phosphoribosylamine => 5'-Phosphoribosylglycinamide. ATP + 5-Phosphoribosylamine + Glycine <=> ADP + Orthophosphate + 5'-Phosphoribosylglycinamide (R04144, EC 6.3.4.13). Catalysed by phosphoribosylamine---glycine ligase: A6E01_12275.
3) 5'-Phosphoribosylglycinamide => 5'-Phosphoribosyl-N-formylglycinamide. 10-Formyltetrahydrofolate + 5'-Phosphoribosylglycinamide <=> Tetrahydrofolate + 5'-Phosphoribosyl-N-formylglycinamide (R04325, EC 2.1.2.2). Catalysed by phosphoribosylglycinamide formyltransferase 1: A6E01_09570. Alternatively: Formate + ATP + 5'-Phosphoribosylglycinamide <=> ADP + Orthophosphate + 5'-Phosphoribosyl-N-formylglycinamide (R06974, EC 6.3.1.21). Catalysed by phosphoribosylglycinamide formyltransferase 2: A6E01_06190.
4) 5'-Phosphoribosyl-N-formylglycinamide => 2-(Formamido)-N1-(5'-phosphoribosyl)acetamidine. ATP + 5'-Phosphoribosyl-N-formylglycinamide + L-Glutamine + H2O <=> ADP + Orthophosphate + 2-(Formamido)-N1-(5'-phosphoribosyl)acetamidine + L-Glutamate (R04463, EC 6.3.5.3). Catalysed by phosphoribosylformylglycinamidine synthase: A6E01_09945.
5) 2-(Formamido)-N1-(5'-phosphoribosyl)acetamidine => Aminoimidazole ribotide. ATP + 2-(Formamido)-N1-(5'-phosphoribosyl)acetamidine <=> ADP + Orthophosphate + Aminoimidazole ribotide (R04208, EC 6.3.3.1). Catalysed by phosphoribosylformylglycinamidine cyclo-ligase: A6E01_09565.
6) Aminoimidazole ribotide => 5-Carboxyamino-1-(5-phospho-D-ribosyl)imidazole. ATP + Aminoimidazole ribotide + HCO3- <=> ADP + Orthophosphate + 5-Carboxyamino-1-(5-phospho-D-ribosyl)imidazole (R07404, EC 6.3.4.18). Catalysed by 5-(carboxyamino)imidazole ribonucleotide synthase: A6E01_00240.
7) 5-Carboxyamino-1-(5-phospho-D-ribosyl)imidazole <=> 1-(5-Phospho-D-ribosyl)-5-amino-4-imidazolecarboxylate (R07405, EC 5.4.99.18). Catalysed by 5-(carboxyamino)imidazole ribonucleotide mutase: A6E01_00245.
8) 1-(5-Phospho-D-ribosyl)-5-amino-4-imidazolecarboxylate <=> 1-(5'-Phosphoribosyl)-5-amino-4-(N-succinocarboxamide)-imidazole. ATP + 1-(5-Phospho-D-ribosyl)-5-amino-4-imidazolecarboxylate + L-Aspartate <=> ADP + Orthophosphate + 1-(5'-Phosphoribosyl)-5-amino-4-(N-succinocarboxamide)-imidazole (R04591, EC 6.3.2.6). Catalysed by phosphoribosylaminoimidazole-succinocarboxamide synthase: A6E01_05935.
9) 1-(5'-Phosphoribosyl)-5-amino-4-(N-succinocarboxamide)-imidazole <=> 1-(5'-Phosphoribosyl)-5-amino-4-imidazolecarboxamide. 1-(5'-Phosphoribosyl)-5-amino-4-(N-succinocarboxamide)-imidazole <=> Fumarate + 1-(5'-Phosphoribosyl)-5-amino-4-imidazolecarboxamide (R04559, EC 4.3.2.2). Catalysed by adenylosuccinate lyase: A6E01_05145.
10) 1-(5'-Phosphoribosyl)-5-amino-4-imidazolecarboxamide => 1-(5'-Phosphoribosyl)-5-formamido-4-imidazolecarboxamide. 10-Formyltetrahydrofolate + 1-(5'-Phosphoribosyl)-5-amino-4-imidazolecarboxamide <=> Tetrahydrofolate + 1-(5'-Phosphoribosyl)-5-formamido-4-imidazolecarboxamide (R04560, EC 2.1.2.3). Catalysed by phosphoribosylaminoimidazolecarboxamide formyltransferase / IMP cyclohydrolase: A6E01_12270.
11) 1-(5'-Phosphoribosyl)-5-formamido-4-imidazolecarboxamide <=> IMP. IMP + H2O <=> 1-(5'-Phosphoribosyl)-5-formamido-4-imidazolecarboxamide (R01127, EC 3.5.4.10). Catalysed by phosphoribosylaminoimidazolecarboxamide formyltransferase / IMP cyclohydrolase: A6E01_12270.

Reaction sequence 2
1) IMP => Xanthosine 5'-phosphate. IMP + NAD+ + H2O <=> Xanthosine 5'-phosphate + NADH + H+ (R01130, EC 1.1.1.205). Catalysed by IMP dehydrogenase: A6E01_10235.
2) Xanthosine 5'-phosphate => GMP. ATP + Xanthosine 5'-phosphate + Ammonia <=> AMP + Diphosphate + GMP (R01230, EC 6.3.5.2). Catalysed by GMP synthase (glutamine-hydrolysing): A6E01_10230. Alternatively: ATP + Xanthosine 5'-phosphate + L-Glutamine + H2O <=> AMP + Diphosphate + GMP + L-Glutamate (R01231, EC 6.3.5.2). Catalysed by GMP synthase (glutamine-hydrolysing): A6E01_10230.
3) GMP <=> GDP. ATP + GMP <=> ADP + GDP (R00332, EC 2.7.4.8). Catalysed by guanylate kinase: A6E01_12340, A6E01_19640.
4) GDP <=> GTP. ATP + GDP <=> ADP + GTP (R00330, EC 2.7.4.6). Catalysed by nucleoside-diphosphate kinase: A6E01_10290, A6E01_19570.

Reaction sequence 3
1) IMP => N6-(1,2-Dicarboxyethyl)-AMP. GTP + IMP + L-Aspartate <=> GDP + Orthophosphate + N6-(1,2-Dicarboxyethyl)-AMP (R01135, EC 6.3.4.4). Catalysed by adenylosuccinate synthase: A6E01_11855.
2) N6-(1,2-Dicarboxyethyl)-AMP => AMP. N6-(1,2-Dicarboxyethyl)-AMP <=> Fumarate + AMP (R01083, EC 4.3.2.2). Catalysed by adenylosuccinate lyase: A6E01_05145.
3) AMP <=> ADP. ATP + AMP <=> 2 ADP (R00127, EC 2.7.4.3). Catalysed by adenylate kinase: A6E01_09370.
4) ADP <=> ATP. ATP + NDP <=> ADP + Nucleoside triphosphate (R00331, EC 2.7.4.6). Catalysed by nucleoside-diphosphate kinase: A6E01_10290, A6E01_19570.

Reaction sequence 4
1) ADP => dADP. dADP + Thioredoxin disulfide + H2O <=> Thioredoxin + ADP (R02017, EC 1.17.4.1). Catalysed by ribonucleoside-diphosphate reductase alpha chain: A6E01_07095; ribonucleoside-diphosphate reductase beta chain: A6E01_07100.
2) dADP <=> dATP. ATP + dADP <=> ADP + dATP (R01137, EC 2.7.4.6). Catalysed by nucleoside-diphosphate kinase: A6E01_10290, A6E01_19570.
3) New starting compound: GDP => dGDP. dGDP + Thioredoxin disulfide + H2O <=> GDP + Thioredoxin (R02019, EC 1.17.4.1). Catalysed by ribonucleoside-diphosphate reductase alpha chain: A6E01_07095; ribonucleoside-diphosphate reductase beta chain: A6E01_07100.
4) dGDP <=> dGTP. ATP + dGDP <=> ADP + dGTP (R01857, EC 2.7.4.6). Catalysed by nucleoside-diphosphate kinase: A6E01_10290, A6E01_19570.
5) New starting compound: CDP => dCDP. dCDP + Thioredoxin disulfide + H2O <=> Thioredoxin + CDP (R02024, EC 1.17.4.1). Catalysed by ribonucleoside-diphosphate reductase alpha chain: A6E01_07095; ribonucleoside-diphosphate reductase beta chain: A6E01_07100.
6) dCDP => dCTP. ATP + dCDP <=> ADP + dCTP (R02326, EC 2.7.4.6). Catalysed by nucleoside-diphosphate kinase: A6E01_10290, A6E01_19570.
7) New starting compound: UDP => dUDP. dUDP + Thioredoxin disulfide + H2O <=> Thioredoxin + UDP (R02018, EC 1.17.4.1). Catalysed by ribonucleoside-diphosphate reductase alpha chain: A6E01_07095; ribonucleoside-diphosphate reductase beta chain: A6E01_07100.
8) dUDP => dUTP. ATP + dUDP <=> ADP + dUTP (R02331, EC 2.7.4.6). Catalysed by nucleoside-diphosphate kinase: A6E01_10290, A6E01_19570.

Reaction sequence 5 (genes listed for only part of it)
1) AMP => IMP. Reaction R00181. No gene is listed for this step.
2) IMP => Inosine. IMP + H2O <=> Inosine + Orthophosphate (R01126, EC 3.1.3.5). Catalysed by 5'-nucleotidase: A6E01_16520, A6E01_20830; 5'/3'-nucleotidase: A6E01_10825; 5'-nucleotidase / UDP-sugar diphosphatase: ushA (A6E01_03500).
3) From the substrate of step 1: AMP => Adenosine. AMP + H2O <=> Adenosine + Orthophosphate (R00183, EC 3.1.3.5). Catalysed by 5'-nucleotidase: A6E01_16520, A6E01_20830; 5'/3'-nucleotidase: A6E01_10825; 5'-nucleotidase / UDP-sugar diphosphatase: ushA.
4) Adenosine => Inosine. Adenosine + H2O <=> Inosine + Ammonia (R01560, EC 3.5.4.4). Catalysed by adenosine deaminase: A6E01_15470; purine-nucleoside/S-methyl-5'-thioadenosine phosphorylase / adenosine deaminase: A6E01_02460.
5) Inosine <=> Hypoxanthine. Inosine + Orthophosphate <=> Hypoxanthine + alpha-D-Ribose 1-phosphate (R01863, EC 2.4.2.1). Catalysed by purine-nucleoside phosphorylase: A6E01_02820; purine-nucleoside/S-methyl-5'-thioadenosine phosphorylase / adenosine deaminase: A6E01_02460.
6) Hypoxanthine => Xanthine. Reaction R01768 or R01769. No gene is listed for this step.
7) Xanthine => Urate. Reaction R02103 or R02107. No gene is listed for this step.

Reaction sequence 6 (genes listed for only part of it)
1) GMP => Guanosine. GMP + H2O <=> Guanosine + Orthophosphate (R01227, EC 3.1.3.5). Catalysed by 5'-nucleotidase: A6E01_16520, A6E01_20830; 5'/3'-nucleotidase: A6E01_10825; 5'-nucleotidase / UDP-sugar diphosphatase: ushA.
2) Guanosine <=> Guanine. Guanosine + Orthophosphate <=> Guanine + alpha-D-Ribose 1-phosphate (R02147, EC 2.4.2.1). Catalysed by purine-nucleoside phosphorylase: A6E01_02820; purine-nucleoside/S-methyl-5'-thioadenosine phosphorylase / adenosine deaminase: A6E01_02460.
3) Guanine => Xanthine. Reaction R01676. No gene is listed for this step.
4) Xanthine => Urate. Reaction R02103 or R02107. No gene is listed for this step.

Further reactions
* (S)-Allantoin <=> Allantoate. (S)-Allantoin + H2O <=> Allantoate (R02425, EC 3.5.2.5). Catalysed by allantoinase: A6E01_03955.
* D-Ribose 5-phosphate => 5-Phospho-alpha-D-ribose 1-diphosphate. ATP + D-Ribose 5-phosphate <=> AMP + 5-Phospho-alpha-D-ribose 1-diphosphate (R01049, EC 2.7.6.1). Catalysed by ribose-phosphate pyrophosphokinase: A6E01_03455.
* 1-(5'-Phosphoribosyl)-5-amino-4-imidazolecarboxamide <=> 5-Amino-4-imidazolecarboxyamide. 1-(5'-Phosphoribosyl)-5-amino-4-imidazolecarboxamide + Diphosphate <=> 5-Amino-4-imidazolecarboxyamide + 5-Phospho-alpha-D-ribose 1-diphosphate (R04378, EC 2.4.2.7). Catalysed by adenine phosphoribosyltransferase: A6E01_08440.
* AMP => Adenine. AMP + H2O <=> Adenine + D-Ribose 5-phosphate (R00182, EC 3.2.2.4). Catalysed by pyrimidine/purine-5'-nucleotide nucleosidase: A6E01_09820.
* Adenine => Hypoxanthine. Adenine + H2O <=> Hypoxanthine + Ammonia (R01244, EC 3.5.4.2). Catalysed by adenine deaminase: A6E01_06280.
* Hypoxanthine => IMP. IMP + Diphosphate <=> Hypoxanthine + 5-Phospho-alpha-D-ribose 1-diphosphate (R01132, EC 2.4.2.8). Catalysed by hypoxanthine phosphoribosyltransferase: A6E01_05960, A6E01_10595.
* Adenine <=> Deoxyadenosine. Deoxyadenosine + Orthophosphate <=> Adenine + 2-Deoxy-D-ribose 1-phosphate (R02557, EC 2.4.2.1). Catalysed by purine-nucleoside phosphorylase: A6E01_02820.
* dAMP <=> dADP. ATP + dAMP <=> ADP + dADP (R01547, EC 2.7.4.3). Catalysed by adenylate kinase: A6E01_09370.
* dAMP <=> Deoxyadenosine. dAMP + H2O <=> Deoxyadenosine + Orthophosphate (R02088, EC 3.1.3.5, 3.1.3.89). Catalysed by 5'-nucleotidase: A6E01_16520, A6E01_20830; 5'/3'-nucleotidase: A6E01_10825; 5'-deoxynucleotidase: A6E01_03715; 5'-nucleotidase / UDP-sugar diphosphatase: ushA.
* Deoxyadenosine => Deoxyinosine. Deoxyadenosine + H2O <=> Deoxyinosine + Ammonia (R02556, EC 3.5.4.4). Catalysed by adenosine deaminase: A6E01_15470.
* Deoxyinosine <=> Hypoxanthine. Deoxyinosine + Orthophosphate <=> Hypoxanthine + 2-Deoxy-D-ribose 1-phosphate (R02748, EC 2.4.2.1). Catalysed by purine-nucleoside phosphorylase: A6E01_02820.
* AMP <=> Adenine. AMP + Diphosphate <=> Adenine + 5-Phospho-alpha-D-ribose 1-diphosphate (R00190, EC 2.4.2.7). Catalysed by adenine phosphoribosyltransferase: A6E01_08440.
* Inosine <=> IMP. ATP + Inosine <=> ADP + IMP (R01131, EC 2.7.1.73). Catalysed by inosine kinase: A6E01_05255, A6E01_16005.
* Adenosine <=> Adenine. Adenosine + Orthophosphate <=> Adenine + alpha-D-Ribose 1-phosphate (R01561, EC 2.4.2.1). Catalysed by purine-nucleoside phosphorylase: A6E01_02820; purine-nucleoside/S-methyl-5'-thioadenosine phosphorylase / adenosine deaminase: A6E01_02460.
* Xanthine => Xanthosine 5'-phosphate. Xanthosine 5'-phosphate + Diphosphate <=> Xanthine + 5-Phospho-alpha-D-ribose 1-diphosphate (R02142, EC 2.4.2.22, 2.4.2.8). Catalysed by hypoxanthine phosphoribosyltransferase: A6E01_05960, A6E01_10595; xanthine phosphoribosyltransferase: A6E01_09925.
* Xanthosine 5'-phosphate => Xanthosine. Xanthosine 5'-phosphate + H2O <=> Xanthosine + Orthophosphate (R02719, EC 3.1.3.5). Catalysed by 5'-nucleotidase: A6E01_16520, A6E01_20830; 5'/3'-nucleotidase: A6E01_10825; 5'-nucleotidase / UDP-sugar diphosphatase: ushA.
* Xanthosine <=> Xanthine. Xanthosine + Orthophosphate <=> Xanthine + alpha-D-Ribose 1-phosphate (R02297, EC 2.4.2.1). Catalysed by purine-nucleoside phosphorylase: A6E01_02820.
* (S)-Allantoin <=> (R)(-)-Allantoin (R03925, EC 5.1.99.3). Catalysed by allantoin racemase: A6E01_03960.
* Allantoate => (S)-Ureidoglycine. Allantoate + H2O <=> (S)-Ureidoglycine + Ammonia + CO2 (R02423, EC 3.5.3.9). Catalysed by allantoate deiminase: A6E01_17785.
* Oxamate => Oxalate + Ammonia. Oxamate + H2O <=> Oxalate + Ammonia (R11617, EC 3.5.1.126). Catalysed by oxamate amidohydrolase: A6E01_17795.
* (S)-Ureidoglycine => Glycine + Oxalureate. (S)-Ureidoglycine + Glyoxylate <=> Glycine + Oxalureate (R10908, EC 2.6.1.112). Catalysed by (S)-ureidoglycine---glyoxylate transaminase: A6E01_17790.
* P1,P4-Bis(5'-adenosyl)tetraphosphate => ADP. P1,P4-Bis(5'-adenosyl)tetraphosphate + H2O <=> 2 ADP (R00125, EC 3.6.1.41). Catalysed by bis(5'-nucleosyl)-tetraphosphatase (symmetrical): A6E01_01580.
* ATP => AMP. ATP + H2O <=> AMP + Diphosphate (R00087, EC 3.6.1.9). Catalysed by nucleoside triphosphate diphosphatase: A6E01_10860.
* ATP => 3',5'-Cyclic AMP. ATP <=> 3',5'-Cyclic AMP + Diphosphate (R00089, EC 4.6.1.1). Catalysed by adenylate cyclase, class 1: A6E01_00335.
* 3',5'-Cyclic AMP => AMP. 3',5'-Cyclic AMP + H2O <=> AMP (R00191, EC 3.1.4.53). Catalysed by 3',5'-cyclic-AMP phosphodiesterase: A6E01_01945.
* ATP => dATP. ATP + Formate <=> dATP + CO2 + H2O (R11634, EC 1.1.98.6). Catalysed by ribonucleoside-triphosphate reductase (formate): A6E01_16085.
* GMP => IMP. IMP + Ammonia + NADP+ <=> GMP + NADPH + H+ (R01134, EC 1.7.1.7). Catalysed by GMP reductase: A6E01_14880.
* GMP <=> Guanosine. ATP + Guanosine <=> ADP + GMP (R01228, EC 2.7.1.73). Catalysed by inosine kinase: A6E01_05255, A6E01_16005.
* Guanine => GMP. GMP + Diphosphate <=> Guanine + 5-Phospho-alpha-D-ribose 1-diphosphate (R01229, EC 2.4.2.22, 2.4.2.8). Catalysed by hypoxanthine phosphoribosyltransferase: A6E01_05960, A6E01_10595; xanthine phosphoribosyltransferase: A6E01_09925.
* dGTP => dGMP. dGTP + H2O <=> dGMP + Diphosphate (R01855, EC 3.6.1.-). Catalysed by XTP/dITP diphosphohydrolase: A6E01_11100.
* dGMP <=> Deoxyguanosine. dGMP + H2O <=> Deoxyguanosine + Orthophosphate (R01968, EC 3.1.3.5, 3.1.3.89). Catalysed by 5'-nucleotidase: A6E01_16520, A6E01_20830; 5'/3'-nucleotidase: A6E01_10825; 5'-deoxynucleotidase: A6E01_03715; 5'-nucleotidase / UDP-sugar diphosphatase: ushA.
* dGMP <=> dGDP. ATP + dGMP <=> ADP + dGDP (R02090, EC 2.7.4.8). Catalysed by guanylate kinase: A6E01_12340, A6E01_19640.
* N6-Succino-2-amino-2'-deoxyadenylate => dZMP. N6-Succino-2-amino-2'-deoxyadenylate <=> dZMP + Fumarate (R12851, EC 4.3.2.2). Catalysed by adenylosuccinate lyase: A6E01_05145.
* dZMP => dZDP. dZMP + ATP <=> dZDP + ADP (R12852, EC 2.7.4.8). Catalysed by guanylate kinase: A6E01_12340, A6E01_19640.
* dZDP => dZTP. dZDP + ATP <=> dZTP + ADP (R12853, EC 2.7.4.6). Catalysed by nucleoside-diphosphate kinase: A6E01_10290, A6E01_19570.
* Deoxyguanosine <=> Guanine. Deoxyguanosine + Orthophosphate <=> Guanine + 2-Deoxy-D-ribose 1-phosphate (R01969, EC 2.4.2.1). Catalysed by purine-nucleoside phosphorylase: A6E01_02820.
* dGTP => Deoxyguanosine. dGTP + H2O <=> Deoxyguanosine + Triphosphate (R01856, EC 3.1.5.1). Catalysed by dGTPase: A6E01_03710.
* GTP => GMP. GTP + H2O <=> GMP + Diphosphate (R00426, EC 3.6.1.9). Catalysed by nucleoside triphosphate diphosphatase: A6E01_10860.
* GTP => Guanosine 3'-diphosphate 5'-triphosphate. ATP + GTP <=> AMP + Guanosine 3'-diphosphate 5'-triphosphate (R00429, EC 2.7.6.5). Catalysed by GTP pyrophosphokinase: relA (A6E01_10865); GTP diphosphokinase / guanosine-3',5'-bis(diphosphate) 3'-diphosphatase: A6E01_12350.
* Guanosine 3'-diphosphate 5'-triphosphate <=> Guanosine 3',5'-bis(diphosphate). Guanosine 3'-diphosphate 5'-triphosphate + H2O <=> Guanosine 3',5'-bis(diphosphate) + Orthophosphate (R03409, EC 3.6.1.11, 3.6.1.40). Catalysed by exopolyphosphatase / guanosine-5'-triphosphate,3'-diphosphate pyrophosphatase: A6E01_02550, A6E01_12815.
* Guanosine 3',5'-bis(diphosphate) <=> GDP. Guanosine 3',5'-bis(diphosphate) + H2O <=> GDP + Diphosphate (R00336, EC 3.1.7.2). Catalysed by GTP diphosphokinase / guanosine-3',5'-bis(diphosphate) 3'-diphosphatase: A6E01_12350.
* GTP => 3',5'-Cyclic GMP. GTP <=> 3',5'-Cyclic GMP + Diphosphate (R00434, EC 4.6.1.1). Catalysed by adenylate cyclase, class 1: A6E01_00335.
* GTP => dGTP. GTP + Formate <=> dGTP + CO2 + H2O (R11633, EC 1.1.98.6). Catalysed by ribonucleoside-triphosphate reductase (formate): A6E01_16085.
* ITP => IDP. ITP + H2O <=> IDP + Orthophosphate (R00719, EC 3.6.1.73). Catalysed by inosine/xanthosine triphosphatase: A6E01_02430.
* IDP <=> ITP. ATP + IDP <=> ADP + ITP (R00722, EC 2.7.4.6). Catalysed by nucleoside-diphosphate kinase: A6E01_10290, A6E01_19570.
* ITP => IMP. ITP + H2O <=> IMP + Diphosphate (R00720, EC 3.6.1.66). Catalysed by XTP/dITP diphosphohydrolase: A6E01_11100; nucleoside triphosphate diphosphatase: A6E01_10860.
* ADP-ribose => D-Ribose 5-phosphate. ADP-ribose + H2O <=> AMP + D-Ribose 5-phosphate (R01054, EC 3.6.1.13, 3.6.1.-). Catalysed by ADP-ribose diphosphatase: nudF (A6E01_01935), A6E01_16290, A6E01_19660; ADP compounds hydrolase: A6E01_00765.
* alpha-D-Ribose 1-phosphate <=> D-Ribose 5-phosphate (R01057, EC 5.4.2.2, 5.4.2.7). Catalysed by phosphoglucomutase: A6E01_09285; phosphopentomutase: A6E01_02815.
* XTP => Xanthosine 5'-phosphate. XTP + H2O <=> Xanthosine 5'-phosphate + Diphosphate (R02720, EC 3.6.1.66). Catalysed by XTP/dITP diphosphohydrolase: A6E01_11100.
* dIDP <=> dITP. ATP + dIDP <=> ADP + dITP (R03530, EC 2.7.4.6). Catalysed by nucleoside-diphosphate kinase: A6E01_10290, A6E01_19570.
* dITP => 2'-Deoxyinosine 5'-phosphate. dITP + H2O <=> 2'-Deoxyinosine 5'-phosphate + Diphosphate (R03531, EC 3.6.1.66). Catalysed by XTP/dITP diphosphohydrolase: A6E01_11100.
* 2',3'-Cyclic AMP => 3'-AMP. 2',3'-Cyclic AMP + H2O <=> 3'-AMP (R03537, EC 3.1.4.16). Catalysed by 2',3'-cyclic-nucleotide 2'-phosphodiesterase / 3'-nucleotidase: A6E01_07405, A6E01_08670.
* 3'-AMP => Adenosine. 3'-AMP + H2O <=> Adenosine + Orthophosphate (R01562, EC 3.1.3.6). Catalysed by 2',3'-cyclic-nucleotide 2'-phosphodiesterase / 3'-nucleotidase: A6E01_07405, A6E01_08670; 5'/3'-nucleotidase: A6E01_10825.
* 2',3'-Cyclic GMP => Guanosine 3'-phosphate. 2',3'-Cyclic GMP + H2O <=> Guanosine 3'-phosphate (R05135, EC 3.1.4.16). Catalysed by 2',3'-cyclic-nucleotide 2'-phosphodiesterase / 3'-nucleotidase: A6E01_07405, A6E01_08670.
* Guanosine 3'-phosphate => Guanosine. Guanosine 3'-phosphate + H2O <=> Guanosine + Orthophosphate (R02148, EC 3.1.3.6). Catalysed by 2',3'-cyclic-nucleotide 2'-phosphodiesterase / 3'-nucleotidase: A6E01_07405, A6E01_08670; 5'/3'-nucleotidase: A6E01_10825.
* Sulfate => Adenylyl sulfate. ATP + Sulfate <=> Diphosphate + Adenylyl sulfate (R00529, EC 2.7.7.4). Catalysed by sulfate adenylyltransferase subunit 1: A6E01_17490, A6E01_17600; sulfate adenylyltransferase subunit 2: A6E01_17510, A6E01_17590.
* Adenylyl sulfate => 3'-Phosphoadenylyl sulfate. ATP + Adenylyl sulfate <=> ADP + 3'-Phosphoadenylyl sulfate (R00509, EC 2.7.1.25). Catalysed by adenylylsulfate kinase: A6E01_17500, A6E01_17610.

Name of this pathway: Purine metabolism - Vibrio breoganii
KEGG pathway vbr00230
Class: Metabolism > Nucleotide metabolism

Modules complete in this genome
* De novo purine biosynthesis, PRPP + glutamine => IMP (M00048)
* Adenine ribonucleotide biosynthesis, IMP => ADP,ATP (M00049)
* Guanine ribonucleotide biosynthesis, IMP => GDP,GTP (M00050)
* Deoxyribonucleotide biosynthesis, ADP/GDP/CDP/UDP => dATP/dGTP/dCTP/dUTP (M00053)
* PRPP biosynthesis, ribose-5P => PRPP (M00005)
